Organism: Candidatus Thioglobus NP1, genome GCF_003326015.1 (Gammaproteobacteria); 1 of 7 orthologous groups of one pathway present.

- DotG, Type IVB secretion/DNA transfer system protein DotG/IcmE, contains pentapeptide repeats (COG1357): CRN91_RS01885 (WP_114114764.1, 175 aa)
Not found in this genome: DotC (COG6034), DotD (COG6035), DotE (COG6036), DotF (COG6037), DotH (COG6038), DotN (COG6039)

Pathway or system: Type IVB secretion/DNA transfer system.
